KLHL24: predicted functional interactions
Reactome functional interaction network. Organism: Homo sapiens.

- KLHL24 has a predicted functional interaction (classifier score) with CUL3 (0.92), KLHL9 (0.90).